Siroheme biosynthesis in Penicillium griseofulvum

Class: Porphyrin-containing compound metabolism. Proteins placed by automatic annotation (unreviewed entries).

Sub-pathway: precorrin-2 from uroporphyrinogen III
Step 1 of 1: uroporphyrinogen-III C-methyltransferase (EC 2.1.1.107); precorrin-2 dehydrogenase (EC 1.3.1.76). Genes: PGRI_049330 (A0A135LAR5)
  uroporphyrinogen III + 2 S-adenosyl-L-methionine = precorrin-2 + 2 S-adenosyl-L-homocysteine + H(+) [RHEA:32459]
  precorrin-2 + NAD(+) = sirohydrochlorin + NADH + 2 H(+) [RHEA:15613]

Sub-pathway: sirohydrochlorin from precorrin-2
Step 1 of 1: precorrin-2 dehydrogenase (EC 1.3.1.76). Genes: PGRI_087450 (A0A135LU69)
  precorrin-2 + NAD(+) = sirohydrochlorin + NADH + 2 H(+) [RHEA:15613]
